Cholesterol metabolism in Bubo bubo

Class: Steroid metabolism. Proteins placed by automatic annotation (unreviewed entries).

Member: glucosylceramidase (EC 3.2.1.45); galactosylceramidase (EC 3.2.1.46). Genes: ENSBOBG00000008574.1 (A0A8C0FCB1)
  a beta-D-glucosyl-(1<->1')-N-acylsphing-4-enine + H2O = an N-acylsphing-4-enine + D-glucose [RHEA:13269]
  a beta-D-galactosyl-(1<->1')-N-acylsphing-4-enine + H2O = D-galactose + an N-acylsphing-4-enine [RHEA:14297]
  a beta-D-glucosyl-(1<->1')-N-acylsphing-4-enine + cholesterol = cholesteryl 3-beta-D-glucoside + an N-acylsphing-4-enine [RHEA:58264]
  cholesteryl 3-beta-D-glucoside + H2O = cholesterol + D-glucose [RHEA:11956]
  1-(beta-D-galactosyl)-N-dodecanoylsphing-4-enine + cholesterol = cholesteryl 3-beta-D-galactoside + N-dodecanoylsphing-4-enine [RHEA:70255]
  beta-D-glucosyl-N-(9Z-octadecenoyl)-sphing-4E-enine + cholesterol = N-(9Z-octadecenoyl)-sphing-4-enine + cholesteryl 3-beta-D-glucoside [RHEA:58324]
  a beta-D-galactosyl-(1<->1')-N-acylsphing-4-enine + cholesterol = cholesteryl 3-beta-D-galactoside + an N-acylsphing-4-enine [RHEA:70235]
  a beta-D-xylosyl-(1<->1')-N-acylsphing-4-enine + cholesterol = cholesteryl 3-beta-D-xyloside + an N-acylsphing-4-enine [RHEA:70239]
  beta-D-glucosyl-N-dodecanoylsphing-4-enine + cholesterol = N-dodecanoylsphing-4-enine + cholesteryl 3-beta-D-glucoside [RHEA:70307]
  beta-D-glucosyl-N-octanoylsphing-4E-enine + cholesterol = N-octanoylsphing-4-enine + cholesteryl 3-beta-D-glucoside [RHEA:70303]
  beta-D-glucosyl-(1<->1')-N-(15Z-tetracosenoyl)-sphing-4-enine + cholesterol = N-(15Z-tetracosenoyl)-sphing-4-enine + cholesteryl 3-beta-D-glucoside [RHEA:70315]
  beta-D-xylosyl-(1<->1')-N-(9Z-octadecenoyl)-sphing-4-enine + cholesterol = cholesteryl 3-beta-D-xyloside + N-(9Z-octadecenoyl)-sphing-4-enine [RHEA:70251]
  beta-D-glucosyl-(1<->1)-N-octadecanoylsphing-4-enine + cholesterol = cholesteryl 3-beta-D-glucoside + N-octadecanoylsphing-4-enine [RHEA:70311]
Member: adrenodoxin-NADP(+) reductase (EC 1.18.1.6). Genes: ENSBOBG00000000223.1 (A0A8C0EAX1)
  2 reduced [adrenodoxin] + NADP(+) + H(+) = 2 oxidized [adrenodoxin] + NADPH [RHEA:42312]
Member: glucosylceramidase (EC 3.2.1.45); galactosylceramidase (EC 3.2.1.46). Genes: ENSBOBG00000008574.1 (A0A8C0F631)
  a beta-D-glucosyl-(1<->1')-N-acylsphing-4-enine + cholesterol = cholesteryl 3-beta-D-glucoside + an N-acylsphing-4-enine [RHEA:58264]
  a beta-D-galactosyl-(1<->1')-N-acylsphing-4-enine + cholesterol = cholesteryl 3-beta-D-galactoside + an N-acylsphing-4-enine [RHEA:70235]
  beta-D-glucosyl-N-(9Z-octadecenoyl)-sphing-4E-enine + cholesterol = N-(9Z-octadecenoyl)-sphing-4-enine + cholesteryl 3-beta-D-glucoside [RHEA:58324]
  1-(beta-D-galactosyl)-N-dodecanoylsphing-4-enine + cholesterol = cholesteryl 3-beta-D-galactoside + N-dodecanoylsphing-4-enine [RHEA:70255]
  cholesteryl 3-beta-D-glucoside + H2O = cholesterol + D-glucose [RHEA:11956]
  a beta-D-glucosyl-(1<->1')-N-acylsphing-4-enine + H2O = an N-acylsphing-4-enine + D-glucose [RHEA:13269]
  a beta-D-galactosyl-(1<->1')-N-acylsphing-4-enine + H2O = D-galactose + an N-acylsphing-4-enine [RHEA:14297]
  beta-D-xylosyl-(1<->1')-N-(9Z-octadecenoyl)-sphing-4-enine + cholesterol = cholesteryl 3-beta-D-xyloside + N-(9Z-octadecenoyl)-sphing-4-enine [RHEA:70251]
  beta-D-glucosyl-N-dodecanoylsphing-4-enine + cholesterol = N-dodecanoylsphing-4-enine + cholesteryl 3-beta-D-glucoside [RHEA:70307]
  beta-D-glucosyl-(1<->1)-N-octadecanoylsphing-4-enine + cholesterol = cholesteryl 3-beta-D-glucoside + N-octadecanoylsphing-4-enine [RHEA:70311]
  a beta-D-xylosyl-(1<->1')-N-acylsphing-4-enine + cholesterol = cholesteryl 3-beta-D-xyloside + an N-acylsphing-4-enine [RHEA:70239]
  beta-D-glucosyl-N-octanoylsphing-4E-enine + cholesterol = N-octanoylsphing-4-enine + cholesteryl 3-beta-D-glucoside [RHEA:70303]
  beta-D-glucosyl-(1<->1')-N-(15Z-tetracosenoyl)-sphing-4-enine + cholesterol = N-(15Z-tetracosenoyl)-sphing-4-enine + cholesteryl 3-beta-D-glucoside [RHEA:70315]
Member: galactosylceramidase (EC 3.2.1.46); glucosylceramidase (EC 3.2.1.45). Genes: ENSBOBG00000008571.1 (A0A8C0FCA0)
  1-(beta-D-galactosyl)-N-dodecanoylsphing-4-enine + cholesterol = cholesteryl 3-beta-D-galactoside + N-dodecanoylsphing-4-enine [RHEA:70255]
  a beta-D-galactosyl-(1<->1')-N-acylsphing-4-enine + H2O = D-galactose + an N-acylsphing-4-enine [RHEA:14297]
  a beta-D-glucosyl-(1<->1')-N-acylsphing-4-enine + H2O = an N-acylsphing-4-enine + D-glucose [RHEA:13269]
  cholesteryl 3-beta-D-glucoside + H2O = cholesterol + D-glucose [RHEA:11956]
  a beta-D-galactosyl-(1<->1')-N-acylsphing-4-enine + cholesterol = cholesteryl 3-beta-D-galactoside + an N-acylsphing-4-enine [RHEA:70235]
  beta-D-glucosyl-N-(9Z-octadecenoyl)-sphing-4E-enine + cholesterol = N-(9Z-octadecenoyl)-sphing-4-enine + cholesteryl 3-beta-D-glucoside [RHEA:58324]
  a beta-D-glucosyl-(1<->1')-N-acylsphing-4-enine + cholesterol = cholesteryl 3-beta-D-glucoside + an N-acylsphing-4-enine [RHEA:58264]
  a beta-D-xylosyl-(1<->1')-N-acylsphing-4-enine + cholesterol = cholesteryl 3-beta-D-xyloside + an N-acylsphing-4-enine [RHEA:70239]
  beta-D-glucosyl-N-octanoylsphing-4E-enine + cholesterol = N-octanoylsphing-4-enine + cholesteryl 3-beta-D-glucoside [RHEA:70303]
  beta-D-glucosyl-(1<->1')-N-(15Z-tetracosenoyl)-sphing-4-enine + cholesterol = N-(15Z-tetracosenoyl)-sphing-4-enine + cholesteryl 3-beta-D-glucoside [RHEA:70315]
  beta-D-xylosyl-(1<->1')-N-(9Z-octadecenoyl)-sphing-4-enine + cholesterol = cholesteryl 3-beta-D-xyloside + N-(9Z-octadecenoyl)-sphing-4-enine [RHEA:70251]
  beta-D-glucosyl-N-dodecanoylsphing-4-enine + cholesterol = N-dodecanoylsphing-4-enine + cholesteryl 3-beta-D-glucoside [RHEA:70307]
  beta-D-glucosyl-(1<->1)-N-octadecanoylsphing-4-enine + cholesterol = cholesteryl 3-beta-D-glucoside + N-octadecanoylsphing-4-enine [RHEA:70311]
Member: glucosylceramidase (EC 3.2.1.45); galactosylceramidase (EC 3.2.1.46). Genes: ENSBOBG00000008583.1 (A0A8C0F3R1)
  1-(beta-D-galactosyl)-N-dodecanoylsphing-4-enine + cholesterol = cholesteryl 3-beta-D-galactoside + N-dodecanoylsphing-4-enine [RHEA:70255]
  a beta-D-galactosyl-(1<->1')-N-acylsphing-4-enine + cholesterol = cholesteryl 3-beta-D-galactoside + an N-acylsphing-4-enine [RHEA:70235]
  a beta-D-glucosyl-(1<->1')-N-acylsphing-4-enine + H2O = an N-acylsphing-4-enine + D-glucose [RHEA:13269]
  beta-D-glucosyl-N-(9Z-octadecenoyl)-sphing-4E-enine + cholesterol = N-(9Z-octadecenoyl)-sphing-4-enine + cholesteryl 3-beta-D-glucoside [RHEA:58324]
  a beta-D-glucosyl-(1<->1')-N-acylsphing-4-enine + cholesterol = cholesteryl 3-beta-D-glucoside + an N-acylsphing-4-enine [RHEA:58264]
  a beta-D-galactosyl-(1<->1')-N-acylsphing-4-enine + H2O = D-galactose + an N-acylsphing-4-enine [RHEA:14297]
  cholesteryl 3-beta-D-glucoside + H2O = cholesterol + D-glucose [RHEA:11956]
  beta-D-xylosyl-(1<->1')-N-(9Z-octadecenoyl)-sphing-4-enine + cholesterol = cholesteryl 3-beta-D-xyloside + N-(9Z-octadecenoyl)-sphing-4-enine [RHEA:70251]
  beta-D-glucosyl-(1<->1)-N-octadecanoylsphing-4-enine + cholesterol = cholesteryl 3-beta-D-glucoside + N-octadecanoylsphing-4-enine [RHEA:70311]
  a beta-D-xylosyl-(1<->1')-N-acylsphing-4-enine + cholesterol = cholesteryl 3-beta-D-xyloside + an N-acylsphing-4-enine [RHEA:70239]
  beta-D-glucosyl-N-octanoylsphing-4E-enine + cholesterol = N-octanoylsphing-4-enine + cholesteryl 3-beta-D-glucoside [RHEA:70303]
  beta-D-glucosyl-(1<->1')-N-(15Z-tetracosenoyl)-sphing-4-enine + cholesterol = N-(15Z-tetracosenoyl)-sphing-4-enine + cholesteryl 3-beta-D-glucoside [RHEA:70315]
  beta-D-glucosyl-N-dodecanoylsphing-4-enine + cholesterol = N-dodecanoylsphing-4-enine + cholesteryl 3-beta-D-glucoside [RHEA:70307]
Other members. Genes: ENSBOBG00000000726.1 (A0A8C0E8B2), ENSBOBG00000002919.1 (A0A8C0EFP3)
